Target: Ranbp3
Organism: Mus musculus (translated from human by orthology)
Evidence: text mining, prediction, high-throughput screens or automatic expansion of pathway diagrams; not curated as such by hand
Identifier: A0A3B2WCL5

Text-mined or predicted regulation:
- E2f4 (Transcription factor E2F4) regulates transcription of Ranbp3 [HTRIdb, PAZAR, DoRothEA confidence D; PMID 17531812]
- Transcription factors without a cited paper, each regulates transcription of Ranbp3: Cebpa, Ctcf, E2f1, Egr1, Ets1, Gata2, Hnf4a, Mitf, Stat1, Znf263 [PAZAR, DoRothEA confidence D]; E2f6, Nrf1 [ENCODE-proximal]; Hhex, Six2 [ReMap, DoRothEA confidence D]; Hsf1 [ARACNe-GTEx, ReMap, DoRothEA confidence C]; Myc [RegNetwork, TRED, DoRothEA confidence D]